A KEGG organism pathway
Organism: Aegilops tauschii (wheat D) (Eukaryotes > Plants > Monocots > Grass family)
Derived from the reference map by orthology, which does not show that the pathway is active here.

Reaction sequence 1 (genes listed for only part of it):
1. Geranylgeranyl diphosphate => Prephytoene diphosphate. 2 Geranylgeranyl diphosphate <=> Diphosphate + Prephytoene diphosphate (R02065, EC 2.5.1.32). Catalysed by 15-cis-phytoene synthase: 109732274, 109749366, 109774599.
2. Prephytoene diphosphate => 15-cis-Phytoene. Prephytoene diphosphate <=> Diphosphate + 15-cis-Phytoene (R04218, EC 2.5.1.32). Catalysed by 15-cis-phytoene synthase: 109732274, 109749366, 109774599.
3. 15-cis-Phytoene => 15,9'-dicis-Phytofluene. 15-cis-Phytoene + Plastoquinone <=> 15,9'-dicis-Phytofluene + Plastoquinol (R09653, EC 1.3.5.5). Catalysed by 15-cis-phytoene desaturase: 109735159.
4. 15,9'-dicis-Phytofluene => 9,15,9'-tricis-zeta-Carotene. 15,9'-dicis-Phytofluene + Plastoquinone <=> 9,15,9'-tricis-zeta-Carotene + Plastoquinol (R09654, EC 1.3.5.5). Catalysed by 15-cis-phytoene desaturase: 109735159.
5. 9,15,9'-tricis-zeta-Carotene <=> 9,9'-dicis-zeta-Carotene (R09655, EC 5.2.1.12). Catalysed by zeta-carotene isomerase: 109740170.
6. 9,9'-dicis-zeta-Carotene => 7,9,9'-tricis-Neurosporene. 9,9'-dicis-zeta-Carotene + Quinone <=> 7,9,9'-tricis-Neurosporene + Hydroquinone (R09656, EC 1.3.5.6). Catalysed by zeta-carotene desaturase: 109753119.
7. 7,9,9'-tricis-Neurosporene => 7,9,7',9'-tetracis-Lycopene. 7,9,9'-tricis-Neurosporene + Quinone <=> 7,9,7',9'-tetracis-Lycopene + Hydroquinone (R09658, EC 1.3.5.6). Catalysed by zeta-carotene desaturase: 109753119.
8. 7,9,7',9'-tetracis-Lycopene <=> Lycopene (R07512, EC 5.2.1.13). Catalysed by prolycopene isomerase: 109736594.
9. From the product of step 2: 15-cis-Phytoene => all-trans-Phytofluene. Reaction R09692. No gene is listed for this step.
10. all-trans-Phytofluene => all-trans-zeta-Carotene. all-trans-Phytofluene + Acceptor <=> all-trans-zeta-Carotene + Reduced acceptor (R04787, EC 1.3.5.5). Catalysed by 15-cis-phytoene desaturase: 109735159.
11. all-trans-zeta-Carotene => all-trans-Neurosporene. all-trans-zeta-Carotene + Reduced acceptor + Oxygen <=> all-trans-Neurosporene + 2 H2O + Acceptor (R04798, EC 1.3.5.6). Catalysed by zeta-carotene desaturase: 109753119.
12. all-trans-Neurosporene => Lycopene. all-trans-Neurosporene + Reduced acceptor + Oxygen <=> Lycopene + Acceptor + 2 H2O (R04800, EC 1.3.5.6). Catalysed by zeta-carotene desaturase: 109753119.

Reaction sequence 2:
1. 9'-cis-Neoxanthin => Xanthoxin. 9'-cis-Neoxanthin + Oxygen <=> Xanthoxin + C25-Allenic-apo-aldehyde (R06952, EC 1.13.11.51). Catalysed by 9-cis-epoxycarotenoid dioxygenase: 109742916, 109749210, 109751445, 109770448, 109770578.
2. New starting compound: 9-cis-Violaxanthin => Xanthoxin. 9-cis-Violaxanthin + Oxygen <=> Xanthoxin + C25-Epoxy-apo-aldehyde (R06953, EC 1.13.11.51). Catalysed by 9-cis-epoxycarotenoid dioxygenase: 109742916, 109749210, 109751445, 109770448, 109770578.
3. Xanthoxin => Abscisic aldehyde. Xanthoxin + NAD+ <=> Abscisic aldehyde + NADH + H+ (R06954, EC 1.1.1.288). Catalysed by xanthoxin dehydrogenase: 109784728.
4. Abscisic aldehyde => Abscisate. Abscisic aldehyde + H2O + Oxygen <=> Abscisate + Hydrogen peroxide (R06957, EC 1.2.3.14). Catalysed by abscisic-aldehyde oxidase: 109758193, 109782846, 109785188, 109785191.

Reaction sequence 3:
1. Lycopene <=> delta-Carotene (R06963, EC 5.5.1.18). Catalysed by lycopene epsilon-cyclase: 109738556.
2. delta-Carotene <=> alpha-Carotene (R06962, EC 5.5.1.19). Catalysed by lycopene beta-cyclase: 109754598.
3. alpha-Carotene => Zeinoxanthin. alpha-Carotene + 2 Reduced ferredoxin + H+ + Oxygen <=> Zeinoxanthin + 2 Oxidized ferredoxin + H2O (R07530, EC 1.14.15.24, 1.14.-.-). Catalysed by beta-carotene 3-hydroxylase: 109759864, 109783558; beta-ring hydroxylase: 109779885.
4. Zeinoxanthin => Lutein. Zeinoxanthin + [Reduced NADPH---hemoprotein reductase] + Oxygen <=> Lutein + [Oxidized NADPH---hemoprotein reductase] + H2O (R07531, EC 1.14.14.158). Catalysed by carotenoid epsilon hydroxylase: 109740072.

Reaction sequence 4:
1. Violaxanthin => Antheraxanthin. Violaxanthin + Ascorbate <=> Antheraxanthin + Dehydroascorbate + H2O (R07178, EC 1.23.5.1). Catalysed by violaxanthin de-epoxidase: 109771495.
2. Antheraxanthin => Zeaxanthin. Antheraxanthin + Ascorbate <=> Zeaxanthin + Dehydroascorbate + H2O (R07179, EC 1.23.5.1). Catalysed by violaxanthin de-epoxidase: 109771495.
3. Zeaxanthin => Antheraxanthin. Zeaxanthin + 2 Reduced ferredoxin + 2 H+ + Oxygen <=> Antheraxanthin + 2 Oxidized ferredoxin + H2O (R06946, EC 1.14.15.21). Catalysed by zeaxanthin epoxidase: 109743907.
4. Antheraxanthin => Violaxanthin. Antheraxanthin + 2 Reduced ferredoxin + 2 H+ + Oxygen <=> Violaxanthin + 2 Oxidized ferredoxin + H2O (R06947, EC 1.14.15.21). Catalysed by zeaxanthin epoxidase: 109743907.

Reaction sequence 5:
1. Lycopene <=> gamma-Carotene (R05341, EC 5.5.1.19). Catalysed by lycopene beta-cyclase: 109754598.
2. gamma-Carotene <=> beta-Carotene (R03824, EC 5.5.1.19). Catalysed by lycopene beta-cyclase: 109754598.
3. beta-Carotene => beta-Cryptoxanthin. beta-Carotene + 2 Reduced ferredoxin + H+ + Oxygen <=> beta-Cryptoxanthin + 2 Oxidized ferredoxin + H2O (R07558, EC 1.14.15.24, 1.14.-.-). Catalysed by beta-carotene 3-hydroxylase: 109759864, 109783558; beta-ring hydroxylase: 109779885.
4. beta-Cryptoxanthin => Zeaxanthin. beta-Cryptoxanthin + 2 Reduced ferredoxin + H+ + Oxygen <=> Zeaxanthin + 2 Oxidized ferredoxin + H2O (R07559, EC 1.14.15.24, 1.14.-.-). Catalysed by beta-carotene 3-hydroxylase: 109759864, 109783558; beta-ring hydroxylase: 109779885.

Further reactions:
* Canthaxanthin => Phoenicoxanthin. Canthaxanthin + 2 Reduced ferredoxin + H+ + Oxygen <=> Phoenicoxanthin + 2 Oxidized ferredoxin + H2O (R07568, EC 1.14.15.24). Catalysed by beta-carotene 3-hydroxylase: 109759864, 109783558.
* Phoenicoxanthin => Astaxanthin. Phoenicoxanthin + 2 Reduced ferredoxin + H+ + Oxygen <=> Astaxanthin + 2 Oxidized ferredoxin + H2O (R07572, EC 1.14.15.24). Catalysed by beta-carotene 3-hydroxylase: 109759864, 109783558.
* Prephytoene diphosphate => 15-cis-Phytoene. Prephytoene diphosphate <=> all-trans-Phytoene + Diphosphate (R07270, EC 2.5.1.32). Catalysed by 15-cis-phytoene synthase: 109732274, 109749366, 109774599.
* 15-cis-Phytoene => all-trans-Phytofluene. all-trans-Phytoene + Acceptor <=> all-trans-Phytofluene + Reduced acceptor (R04786, EC 1.3.5.5). Catalysed by 15-cis-phytoene desaturase: 109735159.
* all-trans-Neurosporene <=> beta-Zeacarotene (R04801, EC 5.5.1.19). Catalysed by lycopene beta-cyclase: 109754598.
* beta-Zeacarotene <=> 7,8-Dihydro-beta-carotene (R07856, EC 5.5.1.19). Catalysed by lycopene beta-cyclase: 109754598.
* Abscisate => 8'-Hydroxyabscisate. Abscisate + [Reduced NADPH---hemoprotein reductase] + Oxygen <=> 8'-Hydroxyabscisate + [Oxidized NADPH---hemoprotein reductase] + H2O (R07202, EC 1.14.14.137). Catalysed by (+)-abscisic acid 8'-hydroxylase: 109739218, 109763237.
* delta-Carotene <=> epsilon-Carotene (R07840, EC 5.5.1.18). Catalysed by lycopene epsilon-cyclase: 109738556.
* alpha-Carotene => alpha-Cryptoxanthin. alpha-Carotene + [Reduced NADPH---hemoprotein reductase] + Oxygen <=> alpha-Cryptoxanthin + [Oxidized NADPH---hemoprotein reductase] + H2O (R07850, EC 1.14.14.158). Catalysed by carotenoid epsilon hydroxylase: 109740072.
* alpha-Cryptoxanthin => Lutein. alpha-Cryptoxanthin + 2 Reduced ferredoxin + H+ + Oxygen <=> Lutein + 2 Oxidized ferredoxin + H2O (R07851, EC 1.14.15.24). Catalysed by beta-carotene 3-hydroxylase: 109759864, 109783558.
* beta-Carotene <=> 9-cis-beta-Carotene (R10282, EC 5.2.1.14). Catalysed by beta-carotene isomerase: 109768843.
* 9-cis-beta-Carotene => 9-cis-10'-Apo-beta-carotenal. 9-cis-beta-Carotene + Oxygen <=> 9-cis-10'-Apo-beta-carotenal + beta-Ionone (R10557, EC 1.13.11.68). Catalysed by 9-cis-beta-carotene 9',10'-cleaving dioxygenase: 109750048.
* 9-cis-10'-Apo-beta-carotenal => Carlactone. 9-cis-10'-Apo-beta-carotenal + 2 Oxygen <=> Carlactone + (2E,4E,6E)-7-Hydroxy-4-methylhepta-2,4,6-trienal (R10558, EC 1.13.11.69). Catalysed by carlactone synthase / all-trans-10'-apo-beta-carotenal 13,14-cleaving dioxygenase: 109738648, 109753493, 109753519, 109758391.
* Echinenone => 3'-Hydroxyechinenone. Echinenone + 2 Reduced ferredoxin + H+ + Oxygen <=> 3'-Hydroxyechinenone + 2 Oxidized ferredoxin + H2O (R07561, EC 1.14.15.24). Catalysed by beta-carotene 3-hydroxylase: 109759864, 109783558.
* 3'-Hydroxyechinenone => Adonixanthin. 3'-Hydroxyechinenone + 2 Reduced ferredoxin + H+ + Oxygen <=> Adonixanthin + 2 Oxidized ferredoxin + H2O (R07569, EC 1.14.15.24). Catalysed by beta-carotene 3-hydroxylase: 109759864, 109783558.
* Echinenone => 3-Hydroxyechinenone. Echinenone + 2 Reduced ferredoxin + H+ + Oxygen <=> 3-Hydroxyechinenone + 2 Oxidized ferredoxin + H2O (R07562, EC 1.14.15.24). Catalysed by beta-carotene 3-hydroxylase: 109759864, 109783558.
* 3-Hydroxyechinenone => Adonixanthin. 3-Hydroxyechinenone + 2 Reduced ferredoxin + H+ + Oxygen <=> Adonixanthin + 2 Oxidized ferredoxin + H2O (R07570, EC 1.14.15.24). Catalysed by beta-carotene 3-hydroxylase: 109759864, 109783558.

Compounds on the reference map, across all species:
Geranylgeranyl diphosphate; trans,trans-Farnesyl diphosphate; beta-Carotene; Prephytoene diphosphate; Presqualene diphosphate; all-trans-Phytoene; all-trans-Phytofluene; 15-cis-Phytoene; all-trans-zeta-Carotene; all-trans-Neurosporene; Lycopene; alpha-Carotene; beta-Zeacarotene; gamma-Carotene; Abscisate; Zeaxanthin; Antheraxanthin; Astaxanthin; Canthaxanthin; Capsanthin; Capsorubin; delta-Carotene; Zeinoxanthin; beta-Cryptoxanthin; Echinenone; Lutein; Neoxanthin; Neurosporaxanthin; Torulene; Violaxanthin; Strigol; Phaseic acid; 9'-cis-Neoxanthin; 9-cis-Violaxanthin; Xanthoxin; Xanthoxic acid; Abscisic aldehyde; Abscisic alcohol; 8'-Hydroxyabscisate; 9,9'-dicis-zeta-Carotene; 7,9,7',9'-tetracis-Lycopene; 1'-Hydroxy-gamma-carotene; 1'-Hydroxytorulene; 1'-Hydroxy-gamma-carotene glucoside; 1'-Hydroxy-gamma-carotene glucoside ester; 3,4-Dehydrolycopene; 3,4-Dehydrorhodopin; Anhydrorhodovibrin; Rhodovibrin; Hydroxyspirilloxanthin; Spirilloxanthin; 2-Ketospirilloxanthin; 2,2'-Diketospirilloxanthin; 3,4-Dihydroanhydrorhodovibrin; 3',4'-Dihydrorhodovibrin; 3,4,3',4'-Tetrahydrospirilloxanthin; Chloroxanthin; 3,4-Dihydrospheroidene; Demethylspheroidene; Spheroidene; Hydroxyspheroidene; Spheroidenone; Hydroxyspheroidenone; Chlorobactene; Hydroxychlorobactene; Hydroxychlorobactene glucoside; Hydroxychlorobactene glucoside ester; (2'S)-Deoxymyxol 2'-(2,4-di-O-methyl-alpha-L-fucoside); (3R,2'S)-Myxol 2'-(2,4-di-O-methyl-alpha-L-fucoside); (2'S)-Deoxymyxol 2'-alpha-L-fucoside; (3R,2'S)-Myxol 2'-alpha-L-fucoside; (3S,2'S)-4-Ketomyxol 2'-alpha-L-fucoside; Isorenieratene; 3'-Hydroxyechinenone; 3-Hydroxyechinenone; Phoenicoxanthin; Adonixanthin; Zeaxanthin diglucoside; Abscisic acid glucose ester; Dihydrophaseic acid; alpha-Cryptoxanthin; Thermocryptoxanthin; Thermozeaxanthin; Thermobiszeaxanthin; 4,4'-Diapophytoene; 4,4'-Diaponeurosporene; 4,4'-Diaponeurosporenic acid; Glucosyl-4,4'-diaponeurosporenoate; Staphyloxanthin; Rhodopinal; Rhodopinal glucoside; (2S,2'S)-Oscillol; (2S,2'S)-Oscillol 2,2'-di(alpha-L-fucoside); epsilon-Carotene; R.g.-Keto I; R.g.-Keto III; Thiothece-474; Okenone; Caloxanthin; Nostoxanthin; 7,8-Dihydro-beta-carotene; beta-Isorenieratene; Astaxanthin diester; Strigolactone ABC-rings; 5-Deoxystrigol; 7,9,9'-tricis-Neurosporene; 9,15,9'-tricis-zeta-Carotene; 15,9'-dicis-Phytofluene; 1-Hydroxy-1,2-dihydrolycopene; 4,4'-Diapolycopene; 4,4'-Diapolycopenedial; 4'-Apo-beta,psi-caroten-4'-al; 9-cis-beta-Carotene; 9-cis-10'-Apo-beta-carotenal; Carlactone; 4,4'-Diapolycopene-4,4'-dioate; Dihydroisopentenyldehydrorhodopin; Isopentenyldehydrorhodopin; Dihydrobisanhydrobacterioruberin; 1'-Hydroxy-1',2'-dihydro-beta,psi-caroten-4'-one; Bisanhydrobacterioruberin; Monoanhydrobacterioruberin; Bacterioruberin

The pathway described above: Carotenoid biosynthesis - Aegilops tauschii (wheat D)
KEGG pathway ats00906
Class: Metabolism > Metabolism of terpenoids and polyketides

Modules complete in this genome:
* Abscisic acid biosynthesis, plants, 9'-cis-neoxanthin/9-cis-violaxanthin => abscisic acid (M00372)
* Lycopene biosynthesis, geranylgeranyl-PP => lycopene (M00097)
* Lutein biosynthesis, plants, lycopene => lutein (M01040)
* Xanthophyll cycle (M01046)
* Zeaxanthin biosynthesis, lycopene => beta-carotene => zeaxanthin (M01045)

Related pathways:
* Terpenoid backbone biosynthesis
